# Phosphotransferase system (PTS) - Alysiella crassa
KEGG pathway acrs02060
Organism: Alysiella crassa (Prokaryotes > Bacteria > Betaproteobacteria > Alysiella)
Genes are placed on KEGG's reference pathway by orthology. The organism may not use every step.
Class: Environmental Information Processing > Membrane transport

[Interactions and regulation (reference wiring, genes placed by orthology)]
  ptsP activates LVJ80_05895 [ptsH] by phosphorylation.
  LVJ80_05895 [ptsH] activates LVJ80_05915 [manXa] by phosphorylation.
  LVJ80_05915 [manXa] is linked to D-Mannose 6-phosphate (relation type not given).
  D-Mannose is linked to LVJ80_05915 [manXa] (relation type not given).
  Nitrogen is linked to ptsN (relation type not given).

[Genes]
  ptsP (LVJ80_05890): phosphoenolpyruvate--protein phosphotransferase [K08483; EC 2.7.3.9]
  LVJ80_05895: HPr family phosphocarrier protein [K02784]
  LVJ80_05915: PTS mannose transporter subunit IIA [K02793; EC 2.7.1.191]
  ptsN (LVJ80_07830): PTS IIA-like nitrogen regulatory protein PtsN [K02806; EC 2.7.1.-]
